CTP biosynthesis via salvage pathway in Paraphotobacterium marinum

Class: Pyrimidine metabolism. Proteins placed by automatic annotation (unreviewed entries).

Sub-pathway: CTP from cytidine
Step 1 of 3: uridine/cytidine kinase (EC 2.7.1.48). Genes: udk (CF386_00510, A0A220VBT8)
  uridine + ATP = UMP + ADP + H(+) [RHEA:16825]
  cytidine + ATP = CMP + ADP + H(+) [RHEA:24674]
